Organism: Flagellatimonas centrodinii R2A-3, genome GCF_016918765.2 (Gammaproteobacteria); 4 of 8 orthologous groups of one pathway present.

- Rpe, Ribulose-5-phosphate 3-epimerase (COG0036; EC 5.1.3.1): JN531_RS04485 (WP_228347660.1, 224 aa)
  D-ribulose 5-phosphate = D-xylulose 5-phosphate
- RpiA, Ribose 5-phosphate isomerase A (COG0120; EC 5.3.1.6): JN531_RS09845 (WP_228348702.1, 220 aa)
  aldehydo-D-ribose 5-phosphate = D-ribulose 5-phosphate
- TktA, Transketolase (COG0021; EC 2.2.1.1): JN531_RS02270 (WP_228347236.1, 664 aa)
  D-sedoheptulose 7-phosphate + D-glyceraldehyde 3-phosphate = aldehydo-D-ribose 5-phosphate + D-xylulose 5-phosphate
- TalB, Transaldolase (COG0176; EC 2.2.1.2): JN531_RS06740 (WP_228348094.1, 363 aa)
  D-sedoheptulose 7-phosphate + D-glyceraldehyde 3-phosphate = D-erythrose 4-phosphate + beta-D-fructose 6-phosphate
Not found in this genome: Zwf (COG0364), Pgl (COG0363), Gnd (COG0362), RpiB (COG0698)

Pathway or system: Pentose phosphate pathway.
